Organism: Marchantia polymorpha
Source: MapMan bin assignment (PLAZA 5.0)

Genes assigned to this bin (1):
- Mapoly0081s0060

MapMan bin: Chromatin organisation > post-translational histone modification > histone phosphorylation > protein kinase (AURORA)
Identifier: 12.3.5.1
Parent bin: Chromatin organisation > post-translational histone modification > histone phosphorylation
